A pathway in Equus caballus.

Steps of the pathway:
- IL15 [endometrial stromal cell] stimulates Nk cell proliferation and differentiation (PMID 34681751)
- Nk-cell -> Nk-cell (PMID 36681283, 16107277)
- Progesterone stimulates SELL (PMID 36681283, 16107277)
- SELL binds ITGA4 [lymph node] (PMID 36681283, 16107277)
- ITGA4 [lymph node] stimulates (CX3CL1, CCL3, CCL8, CCL4, CCL2, CCL11, CCL5, CXCL8) (PMID 16136782, 16107277)
- (CX3CL1, CCL3, CCL8, CCL4, CCL2, CCL11, CCL5, CXCL8) stimulates Nk cell chemotaxis into endometrium (PMID 16136782)
- PGR [endometrial stromal cell] stimulates (CX3CL1, CXCL10, CXCL8, CCL2) (PMID 34426671)
- PGR [endometrial stromal cell] stimulates IL15 [endometrial stromal cell] (PMID 34681751)
- PGR [endometrial stromal cell] stimulates CXCL12 [extracellular region]
- (CX3CL1, CXCL10, CXCL8, CCL2) stimulates Local uNk cell proliferation & differentiation (PMID 34426671)
- IL15 [endometrial stromal cell] stimulates Local uNk cell proliferation & differentiation
- IL15 [endometrial stromal cell] binds γc (IL2RG):IL2RB:IL15RA complex (PMID 34681751)
- γc (IL2RG):IL2RB:IL15RA complex stimulates GAB3 [uNk-cell] (PMID 34681751)
- GAB3 [uNk-cell] stimulates (MAPK11, MAPK3, MAP2K4) (PMID 34681751)
- (MAPK11, MAPK3, MAP2K4) stimulates Anti-inflammatory (PMID 34681751)
- CXCL12 [extracellular region] stimulates Local uNk cell proliferation & differentiation (PMID 25820695)
- CXCL12 [extracellular region] binds CXCR4 [uNk-cell] (PMID 25820695)
- Progesterone stimulates (IL15, CXCL10, CXCL8, IL6, CXCL11) (PMID 34681751, 36681283, 39603954, 16136782, 18396783, 34512661)
- Progesterone binds PGR (PMID 34681751, 12620484)
- Progesterone binds NR3C1 [uNk-cell] (PMID 22380541, 28874155, 34512661)
- Progesterone stimulates HLA-G (PMID 25870595, 30619262, 34512661)
- Progesterone stimulates PIBF1 (PMID 30619262)
- (IL15, CXCL10, CXCL8, IL6, CXCL11) stimulates Trophoblast invasion (PMID 36681283, 39603954, 34681751, 16136782, 34512661)
- PGR stimulates VEGFA [endometrial stromal cell]
- VEGFA [endometrial stromal cell] stimulates Angiogenesis & uNK cell homing
- NR3C1 [uNk-cell] -| (IFNG, CD69) (PMID 22380541, 28874155)
- (IFNG, CD69) stimulates Anti-inflammatory
- HLA-G binds KIR2DL4 (PMID 25870595, 34512661)
- KIR2DL4 stimulates (IL6, CXCL8, TNF) (PMID 25870595)
- (IL6, CXCL8, TNF) stimulates Spiral artery remodeling (PMID 25870595)
- PIBF1 stimulates (IL3, IL10, IL4) (PMID 30619262)
- SELL [Nk-cell] binds VCAM1 (PMID 16136782)
- SELL [Nk-cell] binds ITGA4 (PMID 16136782, 16107277)
- SELL [Nk-cell] binds MADCAM1 (PMID 16136782)
- Estrogen binds ESR2 (PMID 25820695)
- ESR2 stimulates CXCR4 [uNk-cell] (PMID 25820695)
- ESR2 stimulates CCL2 [uNk-cell] (PMID 25820695, 34512661)
- CCL2 [uNk-cell] stimulates VEGFA [endometrial stromal cell] (PMID 25820695)
- JAK3:JAK1:γc (IL2RG):IL2RB:IL15RA complex catalyses (STAT5A, STAT5B) (PMID 33815365)
- (STAT5A, STAT5B) stimulates (BCL2, MCL1, VEGFA) (PMID 33815365)
- JAK1 [uNk-cell] binds IL15RA [uNk-cell] (PMID 33815365)
- JAK1 [uNk-cell] binds IL2RB [uNk-cell] (PMID 33815365)
- Estradiol binds ESR2 [endometrial stromal cell] (PMID 15557169)
- ESR2 [endometrial stromal cell] stimulates (CXCL11, CXCL10) (PMID 15557169)
- (CXCL11, CXCL10) binds CXCR3 (PMID 15557169)
- CXCR3 stimulates Nk cell chemotaxis into endometrium (PMID 15557169, 16107277)
- JAK3 [uNk-cell] binds γc (IL2RG) [uNk-cell] (PMID 33815365)
- Progesterone binds PGR [endometrial stromal cell] (PMID 15557169)
- PGR [endometrial stromal cell] stimulates (CXCL11, CXCL10) (PMID 15557169, 16136782)
- extracellular region stimulates Anti-inflammatory (PMID 30619262)
- VEGFA [extracellular region] stimulates Spiral artery remodeling
- Progesterone binds PGR [endometrial stromal cell] (PMID 34681751)
- NCR1 [uNk-cell] stimulates Unknown hormone interaction
- NCR3 [uNk-cell] stimulates Unknown hormone interaction
- NCR2 [uNk-cell] stimulates Unknown hormone interaction
- hCG binds MRC1 [uNk-cell] (PMID 31921157)
- MRC1 [uNk-cell] stimulates (ANGPT1, ANGPT2, VEGFA) (PMID 31921157)
- (ANGPT1, ANGPT2, VEGFA) stimulates Spiral artery remodeling (PMID 31921157)
- Nk-cell -> eNk-cell (PMID 35720413)
- Nk-cell -> uNk1-cell (PMID 35720413)
- Nk-cell -> uNk2-cell (PMID 35720413)
- Nk-cell -> uNK3-cell (PMID 35720413)

Also drawn, without a connecting line: GATA2 [endometrial stromal cell]

Gene products (50): BCL2, MAPK11, CX3CL1, CXCL12, CCL3, CCL8, MAPK3, GAB3, JAK3, STAT5A, CCL4, MAP2K4, ANGPT1, JAK1, ANGPT2, CXCR4, MRC1, KIR2DL4, CXCL10, CXCL8, VEGFA, ESR2, CCL2, IL6, IL15, CXCL11, PGR, NCR3, NR3C1, NCR2, NCR1, IFNG, CD69, ITGA4, CCL11, CCL5, SELL, CXCR3, GATA2, TNF, PIBF1, IL10, IL4, STAT5B, MCL1, IL2RG, IL2RB, IL15RA, MADCAM1, VCAM1

Small molecules: Estradiol, Progesterone, Estrogen, hCG

This is the pathway: Uterine natural killer cells and progesterone, estrogen, and chorionic gonadotropin
Organism: Equus caballus. WikiPathways WP5569.
This pathway was inferred from Homo sapiens pathway WP5569.gpml (WP5569_r140808) with a 92.0% conversion rate.
Classified as: natural killer cell; cytokine mediated signaling pathway; Jak-Stat signaling pathway; immune response pathway; immune system disease; extravillous trophoblast; endothelial cell; chemokine mediated signaling pathway; integrin mediated signaling pathway

Immunometabolism at maternal-fetal interface: interactions between the hormones progesterone (P4), estrogen (estradiol, E2), and human chorionic gonadotropin (hCG) and uterine natural killer cells (uNK). This model represents the secretory phase of the menstrual cycle and first trimester period of pregnancy for these interactions.

Diagram labels: First trimester period (decidualization); Nk-cell; Circulating peripheral Nk-cells; Endometrium; Blastocyst; Lymph node; Nk cell chemotaxis into endometrium; Endothelial cell; EVT; EVT cells; Endometrial cell; Endometrial stromal cell; RECRUITMENT; Transmigration of Nk-cell; MIGRATION; Cell survival; uNk-cell; Nucleus; PROLIFERATION; DIFFERENTIATION; Main subgroup of uNk-cell (55%)
Notes on components:
- NR3C1: Glucocorticoid receptor
References:
- Zhou J et al. (2025) Cytokine modulation and immunoregulation of uterine NK cells in pregnancy disorders. Cytokine Growth Factor Rev. PMID 39603954
- Gregori S et al. (2015) HLA-G Orchestrates the Early Interaction of Human Trophoblasts with the Maternal Niche. Front Immunol. PMID 25870595
- van den Heuvel MJ et al. (2005) Trafficking of circulating pro-NK cells to the decidualizing uterus: regulatory mechanisms in the mouse and human. Immunol Invest. PMID 16136782
- Gong H et al. (2017) The regulation of ovary and conceptus on the uterine natural killer cells during early pregnancy. Reprod Biol Endocrinol. PMID 28874155
- Gibson DA et al. (2015) Estrogen-dependent regulation of human uterine natural killer cells promotes vascular remodelling via secretion of CCL2. Hum Reprod. PMID 25820695
- Wang F et al. (2021) Biology and pathology of the uterine microenvironment and its natural killer cells. Cell Mol Immunol. PMID 34426671
- Wang X et al. (2021) Transcription Factors Associated With IL-15 Cytokine Signaling During NK Cell Development. Front Immunol. PMID 33815365
- Zhang X et al. (2021) Role of Decidual Natural Killer Cells in Human Pregnancy and Related Pregnancy Complications. Front Immunol. PMID 34512661
- Kitaya K et al. (2003) Effect of female sex steroids on human endometrial CD16neg CD56bright natural killer cells. Fertil Steril. PMID 12620484
- Gordon SM (2021) Interleukin-15 in Outcomes of Pregnancy. Int J Mol Sci. PMID 34681751
- Sentman CL et al. (2004) Recruitment of uterine NK cells: induction of CXC chemokine ligands 10 and 11 in human endometrium by estradiol and progesterone. J Immunol. PMID 15557169
- Guo W et al. (2012) Glucocorticoid receptor mediates the effect of progesterone on uterine natural killer cells. Am J Reprod Immunol. PMID 22380541
- Qu X et al. (2008) Osteopontin expression in human decidua is associated with decidual natural killer cells recruitment and regulated by progesterone. In Vivo. PMID 18396783
- van den Heuvel M et al. . PMID 16107277
- Szekeres-Bartho J et al. (2018) The Role of Extracellular Vesicles and PIBF in Embryo-Maternal Immune-Interactions. Front Immunol. PMID 30619262
- Schumacher A et al. (2019) Human Chorionic Gonadotropin-Mediated Immune Responses That Facilitate Embryo Implantation and Placentation. Front Immunol. PMID 31921157
- Motomura K et al. (2023) The effects of progesterone on immune cellular function at the maternal-fetal interface and in maternal circulation. J Steroid Biochem Mol Biol. PMID 36681283
- Xie M et al. (2022) Uterine Natural Killer Cells: A Rising Star in Human Pregnancy Regulation. Front Immunol. PMID 35720413